Organism: Chitinophaga ginsengisoli. Proteins placed by automatic annotation (unreviewed entries).

Sub-pathway: AMP from IMP
Step 1 of 2: adenylosuccinate synthase (EC 6.3.4.4). Genes: purA (CLV42_103191, A0A2P8GGW1)
  IMP + L-aspartate + GTP = N(6)-(1,2-dicarboxyethyl)-AMP + GDP + phosphate + 2 H(+) [RHEA:15753]
Step 2 of 2: adenylosuccinate lyase (EC 4.3.2.2). Genes: CLV42_109185 (A0A2P8G105)
  (2S)-2-[5-amino-1-(5-phospho-beta-D-ribosyl)imidazole-4-carboxamido]succinate = 5-amino-1-(5-phospho-beta-D-ribosyl)imidazole-4-carboxamide + fumarate [RHEA:23920]
  N(6)-(1,2-dicarboxyethyl)-AMP = fumarate + AMP [RHEA:16853]

Pathway: AMP biosynthesis via de novo pathway (purine metabolism) in Chitinophaga ginsengisoli.
